A KEGG organism pathway
Organism: Bathymodiolus thermophilus thioautotrophic gill symbiont (Prokaryotes > Bacteria > other Gammaproteobacteria > unclassified Gammaproteobacteria)
Genes are placed on KEGG's reference pathway by orthology. The organism may not use every step.

[Reaction sequence 1 (genes listed for only part of it)]
Step 1: beta-D-Glucose 6-phosphate => D-Glucono-1,5-lactone 6-phosphate. Reaction R02736 or R10907. No gene is listed for this step.
Step 2: D-Glucono-1,5-lactone 6-phosphate => 6-Phospho-D-gluconate. Reaction R02035. No gene is listed for this step.
Step 3: 6-Phospho-D-gluconate => D-Ribulose 5-phosphate. Reaction R01528 or R10221. No gene is listed for this step.
Step 4: D-Ribulose 5-phosphate <=> D-Xylulose 5-phosphate (R01529, EC 5.1.3.1). Catalysed by ribulose-phosphate 3-epimerase: MS2017_0131.
Step 5: From the product of step 3: D-Ribulose 5-phosphate <=> D-Ribose 5-phosphate. D-Ribose 5-phosphate <=> D-Ribulose 5-phosphate (R01056, EC 5.3.1.6). Catalysed by ribose 5-phosphate isomerase A: MS2017_1782.
Step 6: D-Ribose 5-phosphate + D-Xylulose 5-phosphate <=> Sedoheptulose 7-phosphate + D-Glyceraldehyde 3-phosphate. Sedoheptulose 7-phosphate + D-Glyceraldehyde 3-phosphate <=> D-Ribose 5-phosphate + D-Xylulose 5-phosphate (R01641, EC 2.2.1.1). Catalysed by transketolase: MS2017_1276, MS2017_1277, MS2017_2091.
Step 7: Sedoheptulose 7-phosphate + D-Glyceraldehyde 3-phosphate <=> D-Erythrose 4-phosphate + D-Fructose 6-phosphate. Reaction R08575. No gene is listed for this step.
Step 8: D-Erythrose 4-phosphate + D-Xylulose 5-phosphate <=> D-Fructose 6-phosphate + D-Glyceraldehyde 3-phosphate. D-Fructose 6-phosphate + D-Glyceraldehyde 3-phosphate <=> D-Erythrose 4-phosphate + D-Xylulose 5-phosphate (R01067, EC 2.2.1.1). Catalysed by transketolase: MS2017_1276, MS2017_1277, MS2017_2091.
Step 9: D-Fructose 6-phosphate <=> alpha-D-Glucose 6-phosphate. alpha-D-Glucose 6-phosphate <=> D-Fructose 6-phosphate (R13199, EC 5.3.1.9). Catalysed by glucose-6-phosphate isomerase: MS2017_1772.
Step 10: alpha-D-Glucose 6-phosphate <=> beta-D-Glucose 6-phosphate (R02739, EC 5.3.1.9). Catalysed by glucose-6-phosphate isomerase: MS2017_1772.

[Reaction sequence 2 (genes listed for only part of it)]
Step 1: D-Ribulose 5-phosphate + Formaldehyde <=> D-arabino-Hex-3-ulose 6-phosphate. Reaction R05338. No gene is listed for this step.
Step 2: D-arabino-Hex-3-ulose 6-phosphate <=> D-Fructose 6-phosphate. Reaction R05339. No gene is listed for this step.
Step 3: D-Fructose 6-phosphate => D-Fructose 1,6-bisphosphate. ATP + D-Fructose 6-phosphate <=> ADP + D-Fructose 1,6-bisphosphate (R00756, EC 2.7.1.11). Catalysed by ATP-dependent phosphofructokinase / diphosphate-dependent phosphofructokinase: MS2017_2038.
Step 4: D-Fructose 1,6-bisphosphate <=> D-Glyceraldehyde 3-phosphate. D-Fructose 1,6-bisphosphate <=> Glycerone phosphate + D-Glyceraldehyde 3-phosphate (R01068, EC 4.1.2.13). Catalysed by fructose-bisphosphate aldolase, class II: MS2017_2086.

[Further reactions]
D-Ribose 5-phosphate <=> 5-Phospho-alpha-D-ribose 1-diphosphate. ATP + D-Ribose 5-phosphate <=> AMP + 5-Phospho-alpha-D-ribose 1-diphosphate (R01049, EC 2.7.6.1). Catalysed by ribose-phosphate pyrophosphokinase: MS2017_1974.
D-Fructose 6-phosphate <=> D-Fructose 1,6-bisphosphate. Diphosphate + D-Fructose 6-phosphate <=> Orthophosphate + D-Fructose 1,6-bisphosphate (R00764, EC 2.7.1.90). Catalysed by ATP-dependent phosphofructokinase / diphosphate-dependent phosphofructokinase: MS2017_2038.
alpha-D-Glucose 6-phosphate <=> beta-D-Fructose 6-phosphate (R02740, EC 5.3.1.9). Catalysed by glucose-6-phosphate isomerase: MS2017_1772.
alpha-D-Ribose 1-phosphate <=> D-Ribose 5-phosphate (R01057, EC 5.4.2.2). Catalysed by phosphomannomutase / phosphoglucomutase: MS2017_0894.

This pathway is Pentose phosphate pathway - Bathymodiolus thermophilus thioautotrophic gill symbiont.
KEGG pathway bthg00030
Class: Metabolism > Carbohydrate metabolism

[Modules complete in this genome]
PRPP biosynthesis, ribose-5P => PRPP (M00005)
